A KEGG organism pathway
Organism: Colletotrichum higginsianum (Eukaryotes > Fungi > Ascomycetes > Sordariomycetes)
The steps and any description are KEGG's general ones. This genome's genes are matched to them by orthology.
Only part of this genome's gene assignments is listed here.

Interactions and regulation (reference wiring, genes placed by orthology):
Key: -> activation, -| inhibition, => induced expression, =| repressed expression, --- binding, -+- dissociation, ..> indirect effect, -/- lost interaction, ... state change.
CH63R_03058 [DRS2] ... Phosphatidylserine
CH63R_12822 [DUSP2S] -| CH63R_01169 [ERK]
CH63R_01169 [ERK] => CH63R_00983 [ATP2A] (indirect effect)
CH63R_02432 [PQLC2] ... L-Arginine

Genes:
CH63R_13644: Cytochrome b-c1 complex subunit Rieske, mitochondrial [K00411; EC 7.1.1.8]
CH63R_07437: Ab-hydrolase associated lipase region [K01052; EC 3.1.1.13]
CH63R_09701: Arginase [K01476; EC 3.5.3.1]
CH63R_11462: Arginase [K01476; EC 3.5.3.1]
CH63R_04060: Ornithine decarboxylase [K01581; EC 4.1.1.17]
CH63R_01169: Mitogen-activated protein kinase [K04371; EC 2.7.11.24]
CH63R_09948: Ras-like protein ced-10 [K04392]
CH63R_04606: Mitogen-activated protein kinase [K04441; EC 2.7.11.24]
CH63R_12822: Dual specificity phosphatase [K04459; EC 3.1.3.16, 3.1.3.48]
CH63R_00061: Diacylglycerol kinase catalytic domain-containing protein [K04718; EC 2.7.1.91]
CH63R_00983: Calcium-transporting ATPase [K05853; EC 7.2.2.10]
CH63R_04370: Ras family protein [K07897; EC 3.6.5.2]
CH63R_03058: Phospholipid-transporting ATPase [K14802; EC 7.6.2.1]
CH63R_02432: Pq loop repeat protein [K23678]

The pathway described above: Efferocytosis - Colletotrichum higginsianum
KEGG pathway chig04148
Class: Cellular Processes > Transport and catabolism
